Fatty acid biosynthesis in Sphingomonas trueperi

Class: Lipid metabolism. Proteins placed by automatic annotation (unreviewed entries).

Member: enoyl-[acyl-carrier-protein] reductase (NADH) (EC 1.3.1.9). Genes: GGR89_000332 (A0A7X5XW16), GGR89_003175 (A0A7X6BEF3)
  a 2,3-saturated acyl-[ACP] + NAD(+) = a (2E)-enoyl-[ACP] + NADH + H(+) [RHEA:10240]
Member: beta-ketoacyl-[acyl-carrier-protein] synthase III (EC 2.3.1.180). Genes: fabH (GGR89_000523, A0A7X5XYM8)
  malonyl-[ACP] + acetyl-CoA + H(+) = 3-oxobutanoyl-[ACP] + CO2 + CoA [RHEA:12080]
Member: 3-oxoacyl-[acyl-carrier-protein] reductase (EC 1.1.1.100). Genes: GGR89_001830 (A0A7X6BCF8)
  a (3R)-hydroxyacyl-[ACP] + NADP(+) = a 3-oxoacyl-[ACP] + NADPH + H(+) [RHEA:17397]
Member: beta-ketoacyl-[acyl-carrier-protein] synthase I (EC 2.3.1.41); beta-ketoacyl-[acyl-carrier-protein] synthase II (EC 2.3.1.179). Genes: GGR89_001827 (A0A7X6BCS0)
  a fatty acyl-[ACP] + malonyl-[ACP] + H(+) = a 3-oxoacyl-[ACP] + holo-[ACP] + CO2 [RHEA:22836]
  (9Z)-hexadecenoyl-[ACP] + malonyl-[ACP] + H(+) = 3-oxo-(11Z)-octadecenoyl-[ACP] + holo-[ACP] + CO2 [RHEA:55040]
Other members. Genes: acpP (GGR89_001828, A0A543M2R2), GGR89_000878 (A0A7X5XWC5), acpP (GGR89_003231, A0A7X5Y1P7)
